Organism: Candidatus Methylomirabilis lanthanidiphila. Proteins placed by automatic annotation (unreviewed entries).

Sub-pathway: (S)-dihydroorotate from bicarbonate
Step 1 of 3: carbamoyl-phosphate synthase (glutamine-hydrolyzing) (EC 6.3.5.5); glutaminase (EC 3.5.1.2). Genes: carA (MELA_01097, A0A564ZHT6)
  hydrogencarbonate + L-glutamine + 2 ATP + H2O = carbamoyl phosphate + L-glutamate + 2 ADP + phosphate + 2 H(+) [RHEA:18633]
  L-glutamine + H2O = L-glutamate + NH4(+) [RHEA:15889]
Step 1 of 3: carbamoyl-phosphate synthase (glutamine-hydrolyzing) (EC 6.3.5.5); carbamoyl-phosphate synthase (ammonia) (EC 6.3.4.16). Genes: carB_2 (MELA_01099, A0A564ZHE8)
  hydrogencarbonate + L-glutamine + 2 ATP + H2O = carbamoyl phosphate + L-glutamate + 2 ADP + phosphate + 2 H(+) [RHEA:18633]
  hydrogencarbonate + NH4(+) + 2 ATP = carbamoyl phosphate + 2 ADP + phosphate + 2 H(+) [RHEA:18029]
Step 2 of 3: aspartate carbamoyltransferase (EC 2.1.3.2). Genes: pyrB (MELA_01095, A0A564ZHA6)
  carbamoyl phosphate + L-aspartate = N-carbamoyl-L-aspartate + phosphate + H(+) [RHEA:20013]
Step 3 of 3: dihydroorotase (EC 3.5.2.3). Genes: pyrC (MELA_01096, A0A564ZJ99)
  (S)-dihydroorotate + H2O = N-carbamoyl-L-aspartate + H(+) [RHEA:24296]

Sub-pathway: UMP from orotate
Step 1 of 2: orotate phosphoribosyltransferase (EC 2.4.2.10). Genes: pyrE (MELA_02732, A0A564ZLX9)
  orotidine 5'-phosphate + diphosphate = orotate + 5-phospho-alpha-D-ribose 1-diphosphate [RHEA:10380]
Step 2 of 2: orotidine-5'-phosphate decarboxylase (EC 4.1.1.23). Genes: pyrF (MELA_01834, A0A564ZJC0)
  orotidine 5'-phosphate + H(+) = UMP + CO2 [RHEA:11596]

Not placed at a step:
Member. Genes: pyrD (MELA_02993, A0A564ZPV7)
  (S)-dihydroorotate + A = orotate + AH2 [RHEA:18073]

Pathway: UMP biosynthesis via de novo pathway (pyrimidine metabolism) in Candidatus Methylomirabilis lanthanidiphila.
